MapMan bin: Vesicle trafficking > post-Golgi trafficking > coat protein recruiting > ARF-GTPase activation > class II ARF-GAP protein
Species: Carica papaya
Database: MapMan bin assignment (PLAZA 5.0)
Identifier: 22.3.2.3.2
Parent bin: Vesicle trafficking > post-Golgi trafficking > coat protein recruiting > ARF-GTPase activation

Genes assigned to this bin (3):
- Cpa.g.sc11.174
- Cpa.g.sc27.110
- Cpa.g.sc80.112
